Organism: Aestuariibaculum marinum. Proteins placed by automatic annotation (unreviewed entries).

Member: D-alanine--D-alanine ligase (EC 6.3.2.4). Genes: ddl (ICJ85_09335, A0A8J6PU11)
  2 D-alanine + ATP = D-alanyl-D-alanine + ADP + phosphate + H(+) [RHEA:11224]
Member: UDP-N-acetylmuramate dehydrogenase (EC 1.3.1.98). Genes: murB (ICJ85_13520, A0A8J6QDA5)
  UDP-N-acetyl-alpha-D-muramate + NADP(+) = UDP-N-acetyl-3-O-(1-carboxyvinyl)-alpha-D-glucosamine + NADPH + H(+) [RHEA:12248]
Member: glutamate racemase (EC 5.1.1.3). Genes: murI (ICJ85_11080, A0A8J6U511)
  L-glutamate = D-glutamate [RHEA:12813]
Member: UDP-N-acetylmuramoyl-L-alanine--D-glutamate ligase (EC 6.3.2.9). Genes: murD (ICJ85_14830, A0A8J6PZS6)
  UDP-N-acetyl-alpha-D-muramoyl-L-alanine + D-glutamate + ATP = UDP-N-acetyl-alpha-D-muramoyl-L-alanyl-D-glutamate + ADP + phosphate + H(+) [RHEA:16429]
Member: UDP-N-acetylglucosamine 1-carboxyvinyltransferase (EC 2.5.1.7). Genes: murA (ICJ85_00115, A0A8J6PZ92)
  phosphoenolpyruvate + UDP-N-acetyl-alpha-D-glucosamine = UDP-N-acetyl-3-O-(1-carboxyvinyl)-alpha-D-glucosamine + phosphate [RHEA:18681]
Member: UDP-N-acetylmuramate--L-alanine ligase (EC 6.3.2.8). Genes: murC (ICJ85_14815, A0A8J6PWC9)
  UDP-N-acetyl-alpha-D-muramate + L-alanine + ATP = UDP-N-acetyl-alpha-D-muramoyl-L-alanine + ADP + phosphate + H(+) [RHEA:23372]
Member: UDP-N-acetylmuramoyl-L-alanyl-D-glutamate--2,6-diaminopimelate ligase (EC 6.3.2.13). Genes: murE (ICJ85_14840, A0A8J6Q6S2)
  UDP-N-acetyl-alpha-D-muramoyl-L-alanyl-D-glutamate + meso-2,6-diaminopimelate + ATP = UDP-N-acetyl-alpha-D-muramoyl-L-alanyl-gamma-D-glutamyl-meso-2,6-diaminopimelate + ADP + phosphate + H(+) [RHEA:23676]
Member: peptidoglycan glycosyltransferase (EC 2.4.99.28). Genes: mtgA (ICJ85_04465, A0A8J6Q826)
  [GlcNAc-(1->4)-Mur2Ac(oyl-L-Ala-gamma-D-Glu-L-Lys-D-Ala-D-Ala)](n)-di-trans,octa-cis-undecaprenyl diphosphate + beta-D-GlcNAc-(1->4)-Mur2Ac(oyl-L-Ala-gamma-D-Glu-L-Lys-D-Ala-D-Ala)-di-trans,octa-cis-undecaprenyl diphosphate = [GlcNAc-(1->4)-Mur2Ac(oyl-L-Ala-gamma-D-Glu-L-Lys-D-Ala-D-Ala)](n+1)-di-trans,octa-cis-undecaprenyl diphosphate + di-trans,octa-cis-undecaprenyl diphosphate + H(+) [RHEA:23708]
Member: UDP-N-acetylmuramoyl-tripeptide--D-alanyl-D-alanine ligase (EC 6.3.2.10). Genes: murF (ICJ85_08800, A0A8J6Q2A0)
  D-alanyl-D-alanine + UDP-N-acetyl-alpha-D-muramoyl-L-alanyl-gamma-D-glutamyl-meso-2,6-diaminopimelate + ATP = UDP-N-acetyl-alpha-D-muramoyl-L-alanyl-gamma-D-glutamyl-meso-2,6-diaminopimeloyl-D-alanyl-D-alanine + ADP + phosphate + H(+) [RHEA:28374]
Member: phospho-N-acetylmuramoyl-pentapeptide-transferase (EC 2.7.8.13). Genes: mraY (ICJ85_14835, A0A8J6PZ41)
  UDP-N-acetyl-alpha-D-muramoyl-L-alanyl-gamma-D-glutamyl-meso-2,6-diaminopimeloyl-D-alanyl-D-alanine + di-trans,octa-cis-undecaprenyl phosphate = di-trans,octa-cis-undecaprenyl diphospho-N-acetyl-alpha-D-muramoyl-L-alanyl-D-glutamyl-meso-2,6-diaminopimeloyl-D-alanyl-D-alanine + UMP [RHEA:28386]
Member: undecaprenyldiphospho-muramoylpentapeptide beta-N-acetylglucosaminyltransferase (EC 2.4.1.227). Genes: murG (ICJ85_14820, A0A8J6PXA2)
  di-trans,octa-cis-undecaprenyl diphospho-N-acetyl-alpha-D-muramoyl-L-alanyl-D-glutamyl-meso-2,6-diaminopimeloyl-D-alanyl-D-alanine + UDP-N-acetyl-alpha-D-glucosamine = di-trans,octa-cis-undecaprenyl diphospho-[N-acetyl-alpha-D-glucosaminyl-(1->4)]-N-acetyl-alpha-D-muramoyl-L-alanyl-D-glutamyl-meso-2,6-diaminopimeloyl-D-alanyl-D-alanine + UDP + H(+) [RHEA:31227]
Other members. Genes: ICJ85_02195 (A0A8J6U376)

Pathway: peptidoglycan biosynthesis (cell wall biogenesis) in Aestuariibaculum marinum.
